A KEGG organism pathway
Organism: Kluyvera ascorbata (Prokaryotes > Bacteria > Enterobacteria > Kluyvera)
The steps and any description are KEGG's general ones. This genome's genes are matched to them by orthology.

[Reaction sequence 1]
1) 3-Phospho-D-glycerate => 3-Phosphonooxypyruvate. 3-Phospho-D-glycerate + NAD+ <=> 3-Phosphonooxypyruvate + NADH + H+ (R01513, EC 1.1.1.95). Catalysed by D-3-phosphoglycerate dehydrogenase / 2-oxoglutarate reductase: KATP_07810.
2) 3-Phosphonooxypyruvate => O-Phospho-L-serine. O-Phospho-L-serine + 2-Oxoglutarate <=> 3-Phosphonooxypyruvate + L-Glutamate (R04173, EC 2.6.1.52). Catalysed by phosphoserine aminotransferase: serC (KATP_30010).
3) O-Phospho-L-serine => L-Serine. O-Phospho-L-serine + H2O <=> L-Serine + Orthophosphate (R00582, EC 3.1.3.3). Catalysed by phosphoserine phosphatase: serB (KATP_38940).

[Reaction sequence 2 (genes listed for only part of it)]
1) Formaldehyde => Glycerone. Reaction R01440. No gene is listed for this step.
2) Glycerone => Glycerone phosphate. Reaction R01011. No gene is listed for this step.
3) Glycerone phosphate <=> D-Fructose 1,6-bisphosphate. D-Fructose 1,6-bisphosphate <=> Glycerone phosphate + D-Glyceraldehyde 3-phosphate (R01068, EC 4.1.2.13). Catalysed by fructose-bisphosphate aldolase, class II: KATP_07750; fructose-bisphosphate aldolase, class I: fbaB (KATP_15520).
4) D-Fructose 1,6-bisphosphate => D-Fructose 6-phosphate. D-Fructose 1,6-bisphosphate + H2O <=> D-Fructose 6-phosphate + Orthophosphate (R00762, EC 3.1.3.11). Catalysed by fructose-1,6-bisphosphatase II: glpX (KATP_01110); fructose-1,6-bisphosphatase I: fbp (KATP_40460).

[Further reactions]
  Glycine => L-Serine. 5,10-Methylenetetrahydrofolate + Glycine + H2O <=> Tetrahydrofolate + L-Serine (R00945, EC 2.1.2.1). Catalysed by glycine hydroxymethyltransferase: glyA1 (KATP_11250).
  2-Phospho-D-glycerate <=> Phosphoenolpyruvate. 2-Phospho-D-glycerate <=> Phosphoenolpyruvate + H2O (R00658, EC 4.2.1.11). Catalysed by enolase 1/2/3: eno (KATP_09250).
  Phosphoenolpyruvate => Oxaloacetate. Orthophosphate + Oxaloacetate <=> H2O + Phosphoenolpyruvate + CO2 (R00345, EC 4.1.1.31). Catalysed by phosphoenolpyruvate carboxylase: ppc (KATP_44060).
  Oxaloacetate => (S)-Malate. (S)-Malate + NAD+ <=> Oxaloacetate + NADH + H+ (R00342, EC 1.1.1.37). Catalysed by malate dehydrogenase: mdh (KATP_04750).
  Acetate <=> Acetyl phosphate. ATP + Acetate <=> ADP + Acetyl phosphate (R00315, EC 2.7.2.1). Catalysed by acetate kinase: ackA (KATP_13770).
  Acetyl phosphate <=> Acetyl-CoA. Acetyl-CoA + Orthophosphate <=> CoA + Acetyl phosphate (R00230, EC 2.3.1.8). Catalysed by phosphate acetyltransferase: pta (KATP_13760).
  Acetate <=> Acetyl-CoA. ATP + Acetate + CoA <=> AMP + Diphosphate + Acetyl-CoA (R00235, EC 6.2.1.1). Catalysed by acetyl-CoA synthetase: acs (KATP_41950).
  (2R)-3-Sulfolactate => 3-Sulfopyruvate. (2R)-3-Sulfolactate + NAD+ <=> 3-Sulfopyruvate + NADH + H+ (R07136, EC 1.1.1.37). Catalysed by malate dehydrogenase: mdh.
  D-Fructose 6-phosphate => D-Fructose 1,6-bisphosphate. ATP + D-Fructose 6-phosphate <=> ADP + D-Fructose 1,6-bisphosphate (R00756, EC 2.7.1.11). Catalysed by 6-phosphofructokinase 1: pfkA (KATP_44340); 6-phosphofructokinase 2: pfkB (KATP_19620).
  L-Serine => 5,10-Methylenetetrahydromethanopterin. L-Serine + 5,6,7,8-Tetrahydromethanopterin <=> 5,10-Methylenetetrahydromethanopterin + Glycine + H2O (R09099, EC 2.1.2.1). Catalysed by glycine hydroxymethyltransferase: glyA1.
  2-Phospho-D-glycerate <=> 3-Phospho-D-glycerate (R01518, EC 5.4.2.11, 5.4.2.12). Catalysed by 2,3-bisphosphoglycerate-dependent phosphoglycerate mutase: gpmA (KATP_31520); 2,3-bisphosphoglycerate-independent phosphoglycerate mutase: gpmI (KATP_01480); 2,3-bisphosphoglycerate-dependent phosphoglycerate mutase: KATP_38860.
  Formate => CO2. Formate + NAD+ <=> H+ + CO2 + NADH (R00519, EC 1.17.1.9). Catalysed by formate dehydrogenase major subunit: KATP_44630, KATP_44640; formate dehydrogenase iron-sulfur subunit: KATP_44650; formate dehydrogenase subunit gamma: KATP_44660.
  CO2 => Formate. CO2 + Hydrogen <=> Formate (R12754, EC 1.17.98.5). Catalysed by formate dehydrogenase (hydrogenase) / hydrogen-dependent carbon dioxide reductase: KATP_09940, KATP_41920.
  Pyruvate => Phosphoenolpyruvate. ATP + Pyruvate + H2O <=> AMP + Phosphoenolpyruvate + Orthophosphate (R00199, EC 2.7.9.2). Catalysed by pyruvate, water dikinase: pps (KATP_19810).
  S-(Hydroxymethyl)glutathione => S-Formylglutathione. S-(Hydroxymethyl)glutathione + NAD+ <=> S-Formylglutathione + NADH + H+ (R06983, EC 1.1.1.284). Catalysed by S-(hydroxymethyl)glutathione dehydrogenase / alcohol dehydrogenase: KATP_20430, KATP_49630.
  S-Formylglutathione => Formate. S-Formylglutathione + H2O <=> Formate + Glutathione (R00527, EC 3.1.2.12). Catalysed by S-formylglutathione hydrolase: yeiG (KATP_14940), frmB (KATP_49610).

[Compounds on the reference map, across all species]
CO2; Pyruvate; Acetyl-CoA; Acetate; Oxaloacetate; Glycine; Glyoxylate; Formate; L-Serine; Formaldehyde; Phosphoenolpyruvate; L-Tyrosine; D-Fructose 6-phosphate; Tetrahydrofolate; Glycerone phosphate; D-Glyceraldehyde 3-phosphate; Methanol; 5,10-Methylenetetrahydrofolate; (S)-Malate; Hydroxypyruvate; Glycerone; 3-Phospho-D-glycerate; D-Ribulose 5-phosphate; Methylamine; Acetyl phosphate; D-Xylulose 5-phosphate; CO; D-Glycerate; 2-Oxoadipate; D-Fructose 1,6-bisphosphate; Tyramine; Dimethylamine; Trimethylamine; Sulfoacetaldehyde; 2-Phospho-D-glycerate; Methanofuran; Coenzyme F420; Formylmethanofuran; O-Phospho-L-serine; S-Formylglutathione; N-Methyl-L-glutamate; Reduced coenzyme F420; Trimethylamine N-oxide; 5,6,7,8-Tetrahydromethanopterin; 5-Formyl-5,6,7,8-tetrahydromethanopterin; Methane; 3-Phosphonooxypyruvate; Coenzyme M; 2-(Methylthio)ethanesulfonate; 5,10-Methenyltetrahydromethanopterin; L-Malyl-CoA; 5,10-Methylenetetrahydromethanopterin; 5-Methyl-5,6,7,8-tetrahydromethanopterin; Coenzyme B; 5-Amino-6-(1-D-ribitylamino)uracil; Coenzyme M 7-mercaptoheptanoylthreonine-phosphate heterodisulfide; 3-Sulfopyruvate; D-arabino-Hex-3-ulose 6-phosphate; (2R)-O-Phospho-3-sulfolactate; (2R)-3-Sulfolactate; S-(Hydroxymethyl)glutathione; (R)-(Homo)2-citrate; 2-Oxopimelate; 2-Oxosuberate; 7-Oxoheptanoic acid; 7-Mercaptoheptanoic acid; 7-Mercaptoheptanoylthreonine; (-)-threo-Iso(homo)2-citrate; (R)-(Homo)3-citrate; (-)-threo-Iso(homo)3-citrate; 5-Methyl-H4SPT; Tetrahydrosarcinapterin; Coenzyme F420-3; Coenzyme F420-1; Coenzyme F420-0; 7,8-Didemethyl-8-hydroxy-5-deazariboflavin; (2S)-Lactyl-2-diphospho-5'-guanosine; (2S)-2-Phospholactate; cis-(Homo)2-aconitate; cis-(Homo)3-aconitate; gamma-Glutamyltyramine; (5-Formylfuran-3-yl)methyl phosphate; [5-(Aminomethyl)furan-3-yl]methyl phosphate; [5-(Aminomethyl)furan-3-yl]methyl diphosphate; (4-{4-[2-(gamma-L-Glutamylamino)ethyl]phenoxymethyl}furan-2-yl)methanamine; 5-Amino-5-(4-hydroxybenzyl)-6-(D-ribitylimino)-5,6-dihydrouracil; Dehydro coenzyme F420-0; Enolpyruvoyl-2-diphospho-5'-guanosine

The pathway described above: Methane metabolism - Kluyvera ascorbata
KEGG pathway kas00680
Class: Metabolism > Energy metabolism

Methane is metabolized principally by methanotrophs and methanogens in the global carbon cycle. Methanotrophs consume methane as the only source of carbon, while methanogens produce methane as a metabolic byproduct. Methylotrophs, which are microorganisms that can obtain energy for growth by oxidizing one-carbon compounds, such as methanol and methane, are situated between methanotrophs and methanogens. Methanogens can obtain energy for growth by converting a limited number of substrates to methane under anaerobic conditions. Three types of methanogenic pathways are known: CO2 to methane, methanol to methane, and acetate to methane. Methanogens use 2-mercaptoethanesulfonate (CoM; coenzyme M) as the terminal methyl carrier in methanogenesis and have four enzymes for CoM biosynthesis. Coenzyme B-Coenzyme M heterodisulfide reductase (Hdr), requiring for the final reaction steps of methanogenic pathway, is divided into two types: cytoplasmic HdrABC in most methanogens and membrane-bound HdrED in Methanosarcina species. In methanotrophs and methyltrophs methane is oxidized to form formaldehyde, which is at the diverging point for further oxidation to CO2 for energy source and assimilation for biosynthesis. There are three pathways that convert formaldehyde to C2 or C3 compounds: serine pathway, ribulose monophosphate pathway, and xylulose monophosphate pathway. The first two pathways are found in prokaryotes and the third is found in yeast. As a special case of methylotrophs, various amines can be used as carbon sources in trimethylamine metabolism.

[Modules complete in this genome]
  Serine biosynthesis, glycerate-3P => serine (M00020)

[Related pathways]
  Glycolysis / Gluconeogenesis; Pentose phosphate pathway; Glycine, serine and threonine metabolism; Lysine biosynthesis; Glyoxylate and dicarboxylate metabolism; Other carbon fixation pathways; Riboflavin metabolism; Folate biosynthesis; Nitrogen metabolism; Sulfur metabolism
